Protein modification > phosphorylation > TKL protein kinase superfamily > LRR-VIII protein kinase families > protein kinase (LRR-VIII-2)
Setaria viridis, MapMan bin assignment (PLAZA 5.0)

Identifier: 18.4.1.8.2
Parent bin: Protein modification > phosphorylation > TKL protein kinase superfamily > LRR-VIII protein kinase families

Genes assigned to this bin (11):
LOC117845085, LOC117845315, LOC117848045, LOC117849406, LOC117860125, LOC117862643, LOC117862644, LOC140222062, Sevir.2G100500, Sevir.7G248700, Sevir.7G249250
